Organism: Davidia involucrata
Source: MapMan bin assignment (PLAZA 5.0)

Genes assigned to this bin (6):
Dinv12557, Dinv28319, Dinv29401, Dinv35850, Dinv37375, Dinv40194

MapMan bin: Protein modification > phosphorylation > CMGC protein kinase superfamily > protein kinase (SRPK)
Identifier: 18.4.3.5
Parent bin: Protein modification > phosphorylation > CMGC protein kinase superfamily
